ROS detoxification in Marinospirillum alkaliphilum DSM 21637
Subsystem of AGORA2 Marinospirillum alkaliphilum DSM 21637, a genome-scale metabolic model of Marinospirillum alkaliphilum DSM 21637, version 2.01. It holds 3 reactions and 5 genes.
Reactions are grouped by the subsystem they have in other AGORA2 strains.

1. Superoxide Dismutase, EC 1.15.1.1
   2 H+ + 2 superoxide => Hydrogen peroxide + O2  (cytoplasm)
   Genes: BT114_RS02145

2. hydrogen peroxide reductase (thioredoxin), EC 1.11.1.7
   Hydrogen peroxide + Reduced thioredoxin => 2 H2O + Oxidized thioredoxin  (cytoplasm)
   Genes: BT114_RS03925 or BT114_RS07135 or BT114_RS05750

3. Hydrogen-Peroxide:Hydrogen-Peroxide Oxidoreductase Ec:1.11.1.6
   2 Hydrogen peroxide => 2 H2O + O2  (cytoplasm)
   Genes: BT114_RS01750

Genes: BT114_RS02145, BT114_RS03925, BT114_RS07135, BT114_RS05750, BT114_RS01750